Organism: Luteipulveratus halotolerans. Proteins placed by automatic annotation (unreviewed entries).

Sub-pathway: 5-phospho-alpha-D-ribose 1-diphosphate from D-ribose 5-phosphate (route I)
Step 1 of 1: ribose-phosphate diphosphokinase (EC 2.7.6.1). Genes: prs (VV01_14020, A0A0L6CJP3)
  D-ribose 5-phosphate + ATP = 5-phospho-alpha-D-ribose 1-diphosphate + AMP + H(+) [RHEA:15609]

Pathway: 5-phospho-alpha-D-ribose 1-diphosphate biosynthesis (metabolic intermediate biosynthesis) in Luteipulveratus halotolerans.
